Sulfur metabolism - Mesotoga infera
KEGG pathway minf00920
Organism: Mesotoga infera (Prokaryotes > Bacteria > Thermotogota > Mesotoga)
The steps and any description are KEGG's general ones. This genome's genes are matched to them by orthology.
Class: Metabolism > Energy metabolism

Sulfur is an essential element for life and the metabolism of organic sulfur compounds plays an important role in the global sulfur cycle. Sulfur occurs in various oxidation states ranging from +6 in sulfate to -2 in sulfide (H2S). Sulfate reduction can occur in both an energy consuming assimilatory pathway and an energy producing dissimilatory pathway. The assimilatory pathway, which is found in a wide range of organisms, produces reduced sulfur compounds for the biosynthesis of S-containing amino acids and does not lead to direct excretion of sulfide. In the dissimilatory pathway, which is restricted to obligatory anaerobic bacterial and archaeal lineages, sulfate (or sulfur) is the terminal electron acceptor of the respiratory chain producing large quantities of inorganic sulfide. Both pathways start from the activation of sulfate by reaction with ATP to form adenylyl sulfate (APS). In the assimilatory pathway APS is converted to 3'-phosphoadenylyl sulfate (PAPS) and then reduced to sulfite, and sulfite is further reduced to sulfide by the assimilatory sulfite reductase. In the dissimilatory pathway APS is directly reduced to sulfite, and sulfite is further reduced to sulfide by the dissimilatory sulfite reductase. The capacity for oxidation of sulfur is quite widespread among bacteria and archaea, comprising phototrophs and chemolithoautotrophs. The SOX (sulfur-oxidation) system is a well-known sulfur oxidation pathway and is found in both photosynthetic and non-photosynthetic sulfur-oxidizing bacteria. Green sulfur bacteria and purple sulfur bacteria carry out anoxygenic photosynthesis with reduced sulfur compounds such as sulfide and elemental sulfur, as well as thiosulfate (in some species with the SOX system), as the electron donor for photoautotrophic growth. In some chemolithoautotrophic sulfur oxidizers (such as Thiobacillus denitrificans), it has been suggested that dissimilatory sulfur reduction enzymes operate in the reverse direction, forming a sulfur oxidation pathway from sulfite to APS and then to sulfate.

## Reactions
- O-Acetyl-L-serine + Hydrogen sulfide => L-Cysteine. O-Acetyl-L-serine + Hydrogen sulfide <=> L-Cysteine + Acetate (R00897, EC 2.5.1.47). Catalysed by cysteine synthase: MESINF_2053.
- 3'-Phosphoadenylyl sulfate => Adenylyl sulfate. 3'-Phosphoadenylyl sulfate + H2O <=> Adenylyl sulfate + Orthophosphate (R00508, EC 3.1.3.7). Catalysed by bifunctional oligoribonuclease and PAP phosphatase NrnA: MESINF_1807.
